Organism: Lupinus albus
Source: MapMan bin assignment (PLAZA 5.0)

Genes assigned to this bin (1):
- Lalb_Chr06g0174221

MapMan bin: RNA processing > RNA 3'-end processing > mRNA polyadenylation > Cleavage Stimulatory Factor (CstF) complex > component CstF77/Rna14
Identifier: 16.3.1.3.1
Parent bin: RNA processing > RNA 3'-end processing > mRNA polyadenylation > Cleavage Stimulatory Factor (CstF) complex
